MapMan bin: Multi-process regulation > calcium-dependent signalling > SnRK2-interacting calcium sensor activities > SCS-clade calcium sensor
Species: Erigeron canadensis
Database: MapMan bin assignment (PLAZA 5.0)
Identifier: 27.7.3.1
Parent bin: Multi-process regulation > calcium-dependent signalling > SnRK2-interacting calcium sensor activities

Genes assigned to this bin (1):
- ECA233G0594
